Selenocysteinyl-tRNA(Sec) biosynthesis in Fasciola hepatica

Class: Aminoacyl-tRNA biosynthesis. Proteins placed by automatic annotation (unreviewed entries).

Sub-pathway: selenocysteinyl-tRNA(Sec) from L-seryl-tRNA(Sec) (archaeal/eukaryal route)
Step 2 of 2: O-phospho-L-seryl-tRNA(Sec):L-selenocysteinyl-tRNA synthase (EC 2.9.1.2). Genes: D915_004459 (A0A4E0RBW8)
  O-phospho-L-seryl-tRNA(Sec) + selenophosphate + H2O = L-selenocysteinyl-tRNA(Sec) + 2 phosphate [RHEA:25041]
